# Cyanoamino acid metabolism - Macadamia integrifolia (macadamia nut)
KEGG pathway ming00460
Organism: Macadamia integrifolia (macadamia nut) (Eukaryotes > Plants > Eudicots > Protea family)
Genes are placed on KEGG's reference pathway by orthology. The organism may not use every step.
Class: Metabolism > Metabolism of other amino acids

[Reactions]
* L-Tyrosine => N-Hydroxy-L-tyrosine. L-Tyrosine + Oxygen + [Reduced NADPH---hemoprotein reductase] <=> N-Hydroxy-L-tyrosine + [Oxidized NADPH---hemoprotein reductase] + H2O (R00730, EC 1.14.14.36). Catalysed by tyrosine N-monooxygenase: 122082619.
* N-Hydroxy-L-tyrosine => N,N-Dihydroxy-L-tyrosine. N-Hydroxy-L-tyrosine + Oxygen + [Reduced NADPH---hemoprotein reductase] <=> N,N-Dihydroxy-L-tyrosine + [Oxidized NADPH---hemoprotein reductase] + H2O (R04460, EC 1.14.14.36). Catalysed by tyrosine N-monooxygenase: 122082619.
* N,N-Dihydroxy-L-tyrosine => (E)-4-Hydroxyphenylacetaldoxime. N,N-Dihydroxy-L-tyrosine <=> (E)-4-Hydroxyphenylacetaldehyde oxime + CO2 + H2O (R07190, EC 1.14.14.36). Catalysed by tyrosine N-monooxygenase: 122082619.
* Formamide => Ammonia. Formamide + H2O <=> Formate + Ammonia (R00524, EC 3.5.1.49). Catalysed by formamidase: 122061889, 122061891, 122062117, 122078245, 122080767, 122083493, 122084237.
* Hydrogen cyanide + L-Cysteine => 3-Cyano-L-alanine. L-Cysteine + Hydrogen cyanide <=> Hydrogen sulfide + 3-Cyano-L-alanine (R03524, EC 4.4.1.9). Catalysed by L-3-cyanoalanine synthase/ cysteine synthase: 122066723, 122075314, 122075315.
* 3-Cyano-L-alanine => L-Aspartate. 3-Cyano-L-alanine + 2 H2O <=> L-Aspartate + Ammonia (R00486, EC 3.5.5.4). Catalysed by beta-cyano-L-alanine hydratase/nitrilase: 122061235, 122068215, 122068216, 122077137, 122077139, 122085695.
* L-Asparagine => L-Aspartate. L-Asparagine + H2O <=> L-Aspartate + Ammonia (R00485, EC 3.5.1.1). Catalysed by L-asparaginase / beta-aspartyl-peptidase: 122068804, 122083905, 122090663.
* 3-Cyano-L-alanine => L-Asparagine. L-Asparagine <=> 3-Cyano-L-alanine + H2O (R01267, EC 3.5.5.4, 4.2.1.65). Catalysed by beta-cyano-L-alanine hydratase/nitrilase: 122061235, 122068215, 122068216, 122077137, 122077139, 122085695.
* 3-Cyano-L-alanine => gamma-Glutamyl-beta-cyanoalanine. 3-Cyano-L-alanine + L-Glutamate <=> gamma-Glutamyl-beta-cyanoalanine + H2O (R03970, EC 2.3.2.2). Catalysed by gamma-glutamyltranspeptidase / glutathione hydrolase / leukotriene-C4 hydrolase: 122061106, 122074639.
* 3-Aminopropiononitrile => gamma-Glutamyl-beta-aminopropiononitrile. 3-Aminopropiononitrile + L-Glutamate <=> gamma-Glutamyl-beta-aminopropiononitrile + H2O (R03971, EC 2.3.2.2). Catalysed by gamma-glutamyltranspeptidase / glutathione hydrolase / leukotriene-C4 hydrolase: 122061106, 122074639.
* Dhurrin => (S)-4-Hydroxymandelonitrile. Dhurrin + H2O <=> (S)-4-Hydroxymandelonitrile + beta-D-Glucose (R10035, EC 3.2.1.21). Catalysed by beta-glucosidase: 122057386, 122059109, 122060530, 122060838, 122061001, 122061009, 122061010, 122061289, 122061415, 122061930, 122066889, 122067473, 122067838, 122069445, 122069601, 122069602, 122069613, 122069616, 122069617, 122069618, 122069619, 122069625, 122070657, 122070661, 122072841, 122079653, 122079989, 122082294, 122085378, 122088340, 122090868, 122091718, 122091754, 122091757, 122091758, 122091759, 122094131; beta-glucosidase: 122061117, 122062019, 122062101, 122071081, 122078227, 122086614, 122087007, 122087008; beta-glucosidase: 122063768, 122065561, 122068167, 122071126, 122077870, 122079307, 122079579, 122084575, 122086071, 122086738, 122089667, 122089849, 122092195.
* Glycine <=> L-Serine. 5,10-Methylenetetrahydrofolate + Glycine + H2O <=> Tetrahydrofolate + L-Serine (R00945, EC 2.1.2.1). Catalysed by glycine hydroxymethyltransferase: 122057455, 122059930, 122070397, 122073845, 122075490, 122084376, 122090732.
* L-Phenylalanine => N-Hydroxy-L-phenylalanine. L-Phenylalanine + Oxygen + [Reduced NADPH---hemoprotein reductase] <=> N-Hydroxy-L-phenylalanine + [Oxidized NADPH---hemoprotein reductase] + H2O (R09579, EC 1.14.14.40). Catalysed by phenylalanine N-monooxygenase: 122059902, 122075084, 122081088, 122081317.
* N-Hydroxy-L-phenylalanine => N,N-Dihydroxy-L-phenylalanine. N-Hydroxy-L-phenylalanine + Oxygen + [Reduced NADPH---hemoprotein reductase] <=> N,N-Dihydroxy-L-phenylalanine + [Oxidized NADPH---hemoprotein reductase] + H2O (R09580, EC 1.14.14.40). Catalysed by phenylalanine N-monooxygenase: 122059902, 122075084, 122081088, 122081317.
* N,N-Dihydroxy-L-phenylalanine => (E)-Phenylacetaldoxime. N,N-Dihydroxy-L-phenylalanine <=> (E)-Phenylacetaldoxime + CO2 + H2O (R09581, EC 1.14.14.40). Catalysed by phenylalanine N-monooxygenase: 122059902, 122075084, 122081088, 122081317.
* Mandelonitrile => Hydrogen cyanide. Mandelonitrile <=> Hydrogen cyanide + Benzaldehyde (R01767, EC 4.1.2.10). Catalysed by (R)-mandelonitrile lyase: 122073004.
* Prunasin => Mandelonitrile. Prunasin + H2O <=> Mandelonitrile + D-Glucose (R02558, EC 3.2.1.21). Catalysed by beta-glucosidase: 122057386, 122059109, 122060530, 122060838, 122061001, 122061009, 122061010, 122061289, 122061415, 122061930, 122066889, 122067473, 122067838, 122069445, 122069601, 122069602, 122069613, 122069616, 122069617, 122069618, 122069619, 122069625, 122070657, 122070661, 122072841, 122079653, 122079989, 122082294, 122085378, 122088340, 122090868, 122091718, 122091754, 122091757, 122091758, 122091759, 122094131; beta-glucosidase: 122061117, 122062019, 122062101, 122071081, 122078227, 122086614, 122087007, 122087008; beta-glucosidase: 122063768, 122065561, 122068167, 122071126, 122077870, 122079307, 122079579, 122084575, 122086071, 122086738, 122089667, 122089849, 122092195.
* Amygdalin => Prunasin. Prunasin + D-Glucose <=> Amygdalin + H2O (R02985, EC 3.2.1.21). Catalysed by beta-glucosidase: 122057386, 122059109, 122060530, 122060838, 122061001, 122061009, 122061010, 122061289, 122061415, 122061930, 122066889, 122067473, 122067838, 122069445, 122069601, 122069602, 122069613, 122069616, 122069617, 122069618, 122069619, 122069625, 122070657, 122070661, 122072841, 122079653, 122079989, 122082294, 122085378, 122088340, 122090868, 122091718, 122091754, 122091757, 122091758, 122091759, 122094131; beta-glucosidase: 122061117, 122062019, 122062101, 122071081, 122078227, 122086614, 122087007, 122087008; beta-glucosidase: 122063768, 122065561, 122068167, 122071126, 122077870, 122079307, 122079579, 122084575, 122086071, 122086738, 122089667, 122089849, 122092195.
* Lotaustralin => (2R)-2-Hydroxy-2-methylbutanenitrile. Lotaustralin + H2O <=> (2R)-2-Hydroxy-2-methylbutanenitrile + beta-D-Glucose (R10039, EC 3.2.1.21). Catalysed by beta-glucosidase: 122057386, 122059109, 122060530, 122060838, 122061001, 122061009, 122061010, 122061289, 122061415, 122061930, 122066889, 122067473, 122067838, 122069445, 122069601, 122069602, 122069613, 122069616, 122069617, 122069618, 122069619, 122069625, 122070657, 122070661, 122072841, 122079653, 122079989, 122082294, 122085378, 122088340, 122090868, 122091718, 122091754, 122091757, 122091758, 122091759, 122094131; beta-glucosidase: 122061117, 122062019, 122062101, 122071081, 122078227, 122086614, 122087007, 122087008; beta-glucosidase: 122063768, 122065561, 122068167, 122071126, 122077870, 122079307, 122079579, 122084575, 122086071, 122086738, 122089667, 122089849, 122092195.
* Linamarin => Acetone cyanohydrin. Linamarin + H2O <=> Acetone cyanohydrin + beta-D-Glucose (R10040, EC 3.2.1.21). Catalysed by beta-glucosidase: 122057386, 122059109, 122060530, 122060838, 122061001, 122061009, 122061010, 122061289, 122061415, 122061930, 122066889, 122067473, 122067838, 122069445, 122069601, 122069602, 122069613, 122069616, 122069617, 122069618, 122069619, 122069625, 122070657, 122070661, 122072841, 122079653, 122079989, 122082294, 122085378, 122088340, 122090868, 122091718, 122091754, 122091757, 122091758, 122091759, 122094131; beta-glucosidase: 122061117, 122062019, 122062101, 122071081, 122078227, 122086614, 122087007, 122087008; beta-glucosidase: 122063768, 122065561, 122068167, 122071126, 122077870, 122079307, 122079579, 122084575, 122086071, 122086738, 122089667, 122089849, 122092195.
